DNA replication in Metallosphaera hakonensis JCM 8857 = DSM 7519

Class: Genetic information processing. Proteins placed by automatic annotation (unreviewed entries).

Member: ribonucleoside-diphosphate reductase (EC 1.17.4.1). Genes: DFR87_10080 (A0A2U9IVF2)
  a 2'-deoxyribonucleoside 5'-diphosphate + [thioredoxin]-disulfide + H2O = a ribonucleoside 5'-diphosphate + [thioredoxin]-dithiol [RHEA:23252]
